A KEGG organism pathway
Organism: Draconibacterium halophilum (Prokaryotes > Bacteria > Bacteroidota > Draconibacterium)
The steps and any description are KEGG's general ones. This genome's genes are matched to them by orthology.
Only part of this genome's gene assignments is listed here.

[Genes]
  G0Q07_05950: bifunctional UDP-N-acetylmuramoyl-tripeptide:D-alanyl-D-alanine ligase/alanine racemase [K01798; EC 5.1.1.1, 6.3.2.10]
  G0Q07_06005: D-alanine--D-alanine ligase [K01921; EC 6.3.2.4]
  G0Q07_09940: ATP-grasp domain-containing protein [K01921; EC 6.3.2.4]
  murF (G0Q07_18665): UDP-N-acetylmuramoyl-tripeptide--D-alanyl-D-alanine ligase [K01929; EC 6.3.2.10]

Name of this pathway: Vancomycin resistance - Draconibacterium halophilum
KEGG pathway drc01502
Class: Human Diseases > Drug resistance: antimicrobial

Vancomycin (VCM) is a glycopeptide antibiotic agent that inhibits the synthesis of peptidolgycan in the production of bacterial cell walls. It is active in most Gram-positive bacteria and acts by binding to the D-Ala-D-Ala C-terminus of pentapeptide, thus blocking the addition of subunits to the peptidoglycan backbone. The resistance to VCM was first described among enterococci in the late 1980s in Europe. Subsequently, vancomycin-resistant enteococci (VRE) have been observed in many countries. The genes encoding resistance are carried on plasmids that can tranfer themselves from cell to cell and on tranponsons that can jump from plamids to the chromosome. Up to now, at least six resistance operon types are characterized, namely VanA, VanB, VanC, VanD, VanE and VanG. The VanA and VanB operons are detected on plasmids or in the chromosome, whereas the rest are found in the chromosome. In addition, Streptomyces, which is non-pathogenic, non-glycopeptide-producing actinomycete, also shows high-level resistance to VCM. In Streptomyces, novel genes (vanK and vanJ) are characterized with no counterparts found in the resistance clusters of pathogenic bacteria. The expression of vancomycin resistance pathway is induced by the VanS-VanR two component system, and D-Ala-D-Lac or D-Ala-D-Ser dipsipeptides are formed in place of D-Ala-D-Ala dipeptide. Thus, VCM cannot bind to pentadepsipeptide[D-Lac] or pentadepsipeptide[D-Ser]. The D-Ala-D-Lac variation shows high levels of resistance to VCM, especially in VanA type, wheras the D-Ala-D-Ser variation shows low levels of resistance. The modified pepidoglycan can interact with cross-linking enzymes (PBPs), thus cell wall is successfully formed.
